Pathway: Purine metabolism - Nocardia farcinica IFM 10152
KEGG pathway nfa00230
Organism: Nocardia farcinica IFM 10152 (Prokaryotes > Bacteria > Actinomycetota > Nocardia)
Derived from the reference map by orthology, which does not show that the pathway is active here.
Class: Metabolism > Nucleotide metabolism

De novo purine biosynthesis, PRPP + glutamine => IMP (module M00048, complete in this genome)
1. 5-Phospho-alpha-D-ribose 1-diphosphate + L-Glutamine => 5-Phosphoribosylamine. 5-Phosphoribosylamine + Diphosphate + L-Glutamate <=> L-Glutamine + 5-Phospho-alpha-D-ribose 1-diphosphate + H2O (R01072, EC 2.4.2.14). Catalysed by amidophosphoribosyltransferase: purF (NFA_5790).
2. 5-Phosphoribosylamine => 5'-Phosphoribosylglycinamide. ATP + 5-Phosphoribosylamine + Glycine <=> ADP + Orthophosphate + 5'-Phosphoribosylglycinamide (R04144, EC 6.3.4.13). Catalysed by phosphoribosylamine---glycine ligase: purD (NFA_5550).
3. 5'-Phosphoribosylglycinamide => 5'-Phosphoribosyl-N-formylglycinamide. 10-Formyltetrahydrofolate + 5'-Phosphoribosylglycinamide <=> Tetrahydrofolate + 5'-Phosphoribosyl-N-formylglycinamide (R04325, EC 2.1.2.2). Catalysed by phosphoribosylglycinamide formyltransferase 1: purN (NFA_49870).
4. 5'-Phosphoribosyl-N-formylglycinamide => 2-(Formamido)-N1-(5'-phosphoribosyl)acetamidine. ATP + 5'-Phosphoribosyl-N-formylglycinamide + L-Glutamine + H2O <=> ADP + Orthophosphate + 2-(Formamido)-N1-(5'-phosphoribosyl)acetamidine + L-Glutamate (R04463, EC 6.3.5.3). Catalysed by phosphoribosylformylglycinamidine synthase subunit PurS: NFA_5670; phosphoribosylformylglycinamidine synthase subunit PurQ / glutaminase: purQ (NFA_5680); phosphoribosylformylglycinamidine synthase subunit PurL: purL (NFA_5730).
5. 2-(Formamido)-N1-(5'-phosphoribosyl)acetamidine => Aminoimidazole ribotide. ATP + 2-(Formamido)-N1-(5'-phosphoribosyl)acetamidine <=> ADP + Orthophosphate + Aminoimidazole ribotide (R04208, EC 6.3.3.1). Catalysed by phosphoribosylformylglycinamidine cyclo-ligase: purM (NFA_5800).
6. Aminoimidazole ribotide => 5-Carboxyamino-1-(5-phospho-D-ribosyl)imidazole. ATP + Aminoimidazole ribotide + HCO3- <=> ADP + Orthophosphate + 5-Carboxyamino-1-(5-phospho-D-ribosyl)imidazole (R07404, EC 6.3.4.18). Catalysed by 5-(carboxyamino)imidazole ribonucleotide synthase: purK (NFA_10000).
7. 5-Carboxyamino-1-(5-phospho-D-ribosyl)imidazole <=> 1-(5-Phospho-D-ribosyl)-5-amino-4-imidazolecarboxylate (R07405, EC 5.4.99.18). Catalysed by 5-(carboxyamino)imidazole ribonucleotide mutase: purE (NFA_10010).
8. 1-(5-Phospho-D-ribosyl)-5-amino-4-imidazolecarboxylate <=> 1-(5'-Phosphoribosyl)-5-amino-4-(N-succinocarboxamide)-imidazole. ATP + 1-(5-Phospho-D-ribosyl)-5-amino-4-imidazolecarboxylate + L-Aspartate <=> ADP + Orthophosphate + 1-(5'-Phosphoribosyl)-5-amino-4-(N-succinocarboxamide)-imidazole (R04591, EC 6.3.2.6). Catalysed by phosphoribosylaminoimidazole-succinocarboxamide synthase: purC (NFA_13190).
9. 1-(5'-Phosphoribosyl)-5-amino-4-(N-succinocarboxamide)-imidazole <=> 1-(5'-Phosphoribosyl)-5-amino-4-imidazolecarboxamide. 1-(5'-Phosphoribosyl)-5-amino-4-(N-succinocarboxamide)-imidazole <=> Fumarate + 1-(5'-Phosphoribosyl)-5-amino-4-imidazolecarboxamide (R04559, EC 4.3.2.2). Catalysed by adenylosuccinate lyase: purB (NFA_5590).
10. 1-(5'-Phosphoribosyl)-5-amino-4-imidazolecarboxamide => 1-(5'-Phosphoribosyl)-5-formamido-4-imidazolecarboxamide. 10-Formyltetrahydrofolate + 1-(5'-Phosphoribosyl)-5-amino-4-imidazolecarboxamide <=> Tetrahydrofolate + 1-(5'-Phosphoribosyl)-5-formamido-4-imidazolecarboxamide (R04560, EC 2.1.2.3). Catalysed by phosphoribosylaminoimidazolecarboxamide formyltransferase / IMP cyclohydrolase: purHJ (NFA_49860).
11. 1-(5'-Phosphoribosyl)-5-formamido-4-imidazolecarboxamide <=> IMP. IMP + H2O <=> 1-(5'-Phosphoribosyl)-5-formamido-4-imidazolecarboxamide (R01127, EC 3.5.4.10). Catalysed by phosphoribosylaminoimidazolecarboxamide formyltransferase / IMP cyclohydrolase: purHJ.

Guanine ribonucleotide biosynthesis, IMP => GDP,GTP (module M00050, complete in this genome)
1. IMP => Xanthosine 5'-phosphate. IMP + NAD+ + H2O <=> Xanthosine 5'-phosphate + NADH + H+ (R01130, EC 1.1.1.205). Catalysed by IMP dehydrogenase: guaB (NFA_8950), NFA_8960.
2. Xanthosine 5'-phosphate => GMP. ATP + Xanthosine 5'-phosphate + Ammonia <=> AMP + Diphosphate + GMP (R01230, EC 6.3.5.2). Catalysed by GMP synthase (glutamine-hydrolysing): guaA (NFA_8970). Alternatively: ATP + Xanthosine 5'-phosphate + L-Glutamine + H2O <=> AMP + Diphosphate + GMP + L-Glutamate (R01231, EC 6.3.5.2). Catalysed by GMP synthase (glutamine-hydrolysing): guaA.
3. GMP <=> GDP. ATP + GMP <=> ADP + GDP (R00332, EC 2.7.4.8). Catalysed by guanylate kinase: gmk (NFA_36160), NFA_7000.
4. GDP <=> GTP. ATP + GDP <=> ADP + GTP (R00330, EC 2.7.4.6). Catalysed by nucleoside-diphosphate kinase: ndk (NFA_13510).

Adenine ribonucleotide biosynthesis, IMP => ADP,ATP (module M00049, complete in this genome)
1. IMP => N6-(1,2-Dicarboxyethyl)-AMP. GTP + IMP + L-Aspartate <=> GDP + Orthophosphate + N6-(1,2-Dicarboxyethyl)-AMP (R01135, EC 6.3.4.4). Catalysed by adenylosuccinate synthase: purA (NFA_53730).
2. N6-(1,2-Dicarboxyethyl)-AMP => AMP. N6-(1,2-Dicarboxyethyl)-AMP <=> Fumarate + AMP (R01083, EC 4.3.2.2). Catalysed by adenylosuccinate lyase: purB.
3. AMP <=> ADP. ATP + AMP <=> 2 ADP (R00127, EC 2.7.4.3). Catalysed by adenylate kinase: NFA_49420, adk (NFA_7950).
4. ADP <=> ATP. ATP + NDP <=> ADP + Nucleoside triphosphate (R00331, EC 2.7.4.6). Catalysed by nucleoside-diphosphate kinase: ndk.

Deoxyribonucleotide biosynthesis, ADP/GDP/CDP/UDP => dATP/dGTP/dCTP/dUTP (module M00053, complete in this genome)
1. ADP => dADP. dADP + Thioredoxin disulfide + H2O <=> Thioredoxin + ADP (R02017, EC 1.17.4.1). Catalysed by ribonucleoside-diphosphate reductase alpha chain: nrdE (NFA_43070); ribonucleoside-diphosphate reductase beta chain: nrdF (NFA_42980).
2. dADP <=> dATP. ATP + dADP <=> ADP + dATP (R01137, EC 2.7.4.6). Catalysed by nucleoside-diphosphate kinase: ndk.
3. New starting compound: GDP => dGDP. dGDP + Thioredoxin disulfide + H2O <=> GDP + Thioredoxin (R02019, EC 1.17.4.1). Catalysed by ribonucleoside-diphosphate reductase alpha chain: nrdE; ribonucleoside-diphosphate reductase beta chain: nrdF.
4. dGDP <=> dGTP. ATP + dGDP <=> ADP + dGTP (R01857, EC 2.7.4.6). Catalysed by nucleoside-diphosphate kinase: ndk.
5. New starting compound: CDP => dCDP. dCDP + Thioredoxin disulfide + H2O <=> Thioredoxin + CDP (R02024, EC 1.17.4.1). Catalysed by ribonucleoside-diphosphate reductase alpha chain: nrdE; ribonucleoside-diphosphate reductase beta chain: nrdF.
6. dCDP => dCTP. ATP + dCDP <=> ADP + dCTP (R02326, EC 2.7.4.6). Catalysed by nucleoside-diphosphate kinase: ndk.
7. New starting compound: UDP => dUDP. dUDP + Thioredoxin disulfide + H2O <=> Thioredoxin + UDP (R02018, EC 1.17.4.1). Catalysed by ribonucleoside-diphosphate reductase alpha chain: nrdE; ribonucleoside-diphosphate reductase beta chain: nrdF.
8. dUDP => dUTP. ATP + dUDP <=> ADP + dUTP (R02331, EC 2.7.4.6). Catalysed by nucleoside-diphosphate kinase: ndk.

Purine degradation, xanthine => urea (module M00546, partly present)
1. Xanthine => Urate. Reaction R02103 or R02107. No gene is listed for this step.
2. Urate => 5-Hydroxyisourate. Urate + Oxygen + H2O <=> 5-Hydroxyisourate + Hydrogen peroxide (R02106, EC 1.7.3.3). Catalysed by urate oxidase: NFA_52420.
3. 5-Hydroxyisourate => 5-Hydroxy-2-oxo-4-ureido-2,5-dihydro-1H-imidazole-5-carboxylate. 5-Hydroxyisourate + H2O <=> 5-Hydroxy-2-oxo-4-ureido-2,5-dihydro-1H-imidazole-5-carboxylate (R06601, EC 3.5.2.17). Catalysed by 5-hydroxyisourate hydrolase: NFA_52430.
4. 5-Hydroxy-2-oxo-4-ureido-2,5-dihydro-1H-imidazole-5-carboxylate => (S)-Allantoin. 5-Hydroxy-2-oxo-4-ureido-2,5-dihydro-1H-imidazole-5-carboxylate <=> (S)-Allantoin + CO2 (R06604, EC 4.1.1.97). Catalysed by 2-oxo-4-hydroxy-4-carboxy-5-ureidoimidazoline decarboxylase: NFA_52440.
5. (S)-Allantoin <=> Allantoate. (S)-Allantoin + H2O <=> Allantoate (R02425, EC 3.5.2.5). Catalysed by allantoinase: NFA_52360.
6. Allantoate <=> Urea. Allantoate + H2O <=> (S)-Ureidoglycolate + Urea (R02422, EC 3.5.3.4). Catalysed by allantoicase: NFA_52370.

Adenine ribonucleotide degradation, AMP => Urate (module M00958, partly present)
1. AMP => IMP. Reaction R00181. No gene is listed for this step.
2. IMP => Inosine. IMP + H2O <=> Inosine + Orthophosphate (R01126, EC 3.1.3.5). Catalysed by 5'-nucleotidase: nagD (NFA_53490).
3. From the substrate of step 1: AMP => Adenosine. AMP + H2O <=> Adenosine + Orthophosphate (R00183, EC 3.1.3.5). Catalysed by 5'-nucleotidase: nagD.
4. Adenosine => Inosine. Adenosine + H2O <=> Inosine + Ammonia (R01560, EC 3.5.4.4). Catalysed by adenosine deaminase: NFA_9530; purine-nucleoside/S-methyl-5'-thioadenosine phosphorylase / adenosine deaminase: NFA_17700.
5. Inosine <=> Hypoxanthine. Inosine + Orthophosphate <=> Hypoxanthine + alpha-D-Ribose 1-phosphate (R01863, EC 2.4.2.1). Catalysed by purine-nucleoside phosphorylase: NFA_9610; purine-nucleoside/S-methyl-5'-thioadenosine phosphorylase / adenosine deaminase: NFA_17700; purine/pyrimidine-nucleoside phosphorylase: NFA_15710.
6. Hypoxanthine => Xanthine. Reaction R01768 or R01769. No gene is listed for this step.
7. Xanthine => Urate. Reaction R02103 or R02107. No gene is listed for this step.

Guanine ribonucleotide degradation, GMP => Urate (module M00959, partly present)
1. GMP => Guanosine. GMP + H2O <=> Guanosine + Orthophosphate (R01227, EC 3.1.3.5). Catalysed by 5'-nucleotidase: nagD.
2. Guanosine <=> Guanine. Guanosine + Orthophosphate <=> Guanine + alpha-D-Ribose 1-phosphate (R02147, EC 2.4.2.1). Catalysed by purine-nucleoside phosphorylase: NFA_9610; purine-nucleoside/S-methyl-5'-thioadenosine phosphorylase / adenosine deaminase: NFA_17700; purine/pyrimidine-nucleoside phosphorylase: NFA_15710.
3. Guanine => Xanthine. Reaction R01676. No gene is listed for this step.
4. Xanthine => Urate. Reaction R02103 or R02107. No gene is listed for this step.

Further reactions
- D-Ribose 5-phosphate => 5-Phospho-alpha-D-ribose 1-diphosphate. ATP + D-Ribose 5-phosphate <=> AMP + 5-Phospho-alpha-D-ribose 1-diphosphate (R01049, EC 2.7.6.1). Catalysed by ribose-phosphate pyrophosphokinase: prsA (NFA_48790).
- 1-(5'-Phosphoribosyl)-5-amino-4-imidazolecarboxamide <=> 5-Amino-4-imidazolecarboxyamide. 1-(5'-Phosphoribosyl)-5-amino-4-imidazolecarboxamide + Diphosphate <=> 5-Amino-4-imidazolecarboxyamide + 5-Phospho-alpha-D-ribose 1-diphosphate (R04378, EC 2.4.2.7). Catalysed by adenine phosphoribosyltransferase: apt (NFA_36880).
- Hypoxanthine => IMP. IMP + Diphosphate <=> Hypoxanthine + 5-Phospho-alpha-D-ribose 1-diphosphate (R01132, EC 2.4.2.8). Catalysed by hypoxanthine phosphoribosyltransferase: hpt (NFA_3890).
- Adenine <=> Deoxyadenosine. Deoxyadenosine + Orthophosphate <=> Adenine + 2-Deoxy-D-ribose 1-phosphate (R02557, EC 2.4.2.1). Catalysed by purine-nucleoside phosphorylase: NFA_9610.
- dAMP <=> dADP. ATP + dAMP <=> ADP + dADP (R01547, EC 2.7.4.3). Catalysed by adenylate kinase: NFA_49420, adk.
- dAMP <=> Deoxyadenosine. dAMP + H2O <=> Deoxyadenosine + Orthophosphate (R02088, EC 3.1.3.5). Catalysed by 5'-nucleotidase: nagD.
- Deoxyadenosine => Deoxyinosine. Deoxyadenosine + H2O <=> Deoxyinosine + Ammonia (R02556, EC 3.5.4.4). Catalysed by adenosine deaminase: NFA_9530.
- Deoxyinosine <=> Hypoxanthine. Deoxyinosine + Orthophosphate <=> Hypoxanthine + 2-Deoxy-D-ribose 1-phosphate (R02748, EC 2.4.2.1). Catalysed by purine-nucleoside phosphorylase: NFA_9610.
- AMP <=> Adenine. AMP + Diphosphate <=> Adenine + 5-Phospho-alpha-D-ribose 1-diphosphate (R00190, EC 2.4.2.7). Catalysed by adenine phosphoribosyltransferase: apt.
- Inosine => Hypoxanthine. Inosine + H2O <=> Hypoxanthine + D-Ribose (R01770, EC 3.2.2.1). Catalysed by purine nucleosidase: NFA_25490.
- Adenosine <=> AMP. ATP + Adenosine <=> ADP + AMP (R00185, EC 2.7.1.20). Catalysed by adenosine kinase: NFA_17060.
- Adenosine => Adenine. Adenosine + H2O <=> Adenine + D-Ribose (R01245, EC 3.2.2.1). Catalysed by purine nucleosidase: NFA_25490.
- Adenosine <=> Adenine. Adenosine + Orthophosphate <=> Adenine + alpha-D-Ribose 1-phosphate (R01561, EC 2.4.2.1). Catalysed by purine-nucleoside phosphorylase: NFA_9610; purine-nucleoside/S-methyl-5'-thioadenosine phosphorylase / adenosine deaminase: NFA_17700; purine/pyrimidine-nucleoside phosphorylase: NFA_15710.
- Xanthine => Xanthosine 5'-phosphate. Xanthosine 5'-phosphate + Diphosphate <=> Xanthine + 5-Phospho-alpha-D-ribose 1-diphosphate (R02142, EC 2.4.2.8). Catalysed by hypoxanthine phosphoribosyltransferase: hpt.
- Xanthosine 5'-phosphate => Xanthosine. Xanthosine 5'-phosphate + H2O <=> Xanthosine + Orthophosphate (R02719, EC 3.1.3.5). Catalysed by 5'-nucleotidase: nagD.
- Xanthosine => Xanthine. Xanthosine + H2O <=> Xanthine + D-Ribose (R02143, EC 3.2.2.1). Catalysed by purine nucleosidase: NFA_25490.
- Xanthosine <=> Xanthine. Xanthosine + Orthophosphate <=> Xanthine + alpha-D-Ribose 1-phosphate (R02297, EC 2.4.2.1). Catalysed by purine-nucleoside phosphorylase: NFA_9610; purine/pyrimidine-nucleoside phosphorylase: NFA_15710.
- Urea => HCO3- + Ammonia. Urea + 2 H2O <=> HCO3- + 2 Ammonia (R13420, EC 3.5.1.5). Catalysed by urease subunit alpha: ureC (NFA_25260); urease subunit beta: ureB (NFA_25250); urease subunit gamma: ureA (NFA_25240).
- ADP => P1,P4-Bis(5'-adenosyl)tetraphosphate. ADP + ATP <=> Orthophosphate + P1,P4-Bis(5'-adenosyl)tetraphosphate (R00126, EC 2.7.7.53). Catalysed by ATP adenylyltransferase: NFA_37110.
- ATP => AMP. ATP + H2O <=> AMP + Diphosphate (R00087, EC 3.6.1.9). Catalysed by nucleoside triphosphate diphosphatase: NFA_48740.
- ATP => 3',5'-Cyclic AMP. ATP <=> 3',5'-Cyclic AMP + Diphosphate (R00089, EC 4.6.1.1). Catalysed by adenylate cyclase: NFA_48200, NFA_54940, NFA_6840.
- 3',5'-Cyclic AMP => AMP. 3',5'-Cyclic AMP + H2O <=> AMP (R00191, EC 3.1.4.53). Catalysed by 3',5'-cyclic-AMP phosphodiesterase: NFA_48690, NFA_6820.
- GMP => IMP. IMP + Ammonia + NADP+ <=> GMP + NADPH + H+ (R01134, EC 1.7.1.7). Catalysed by GMP reductase: guaB2 (NFA_25140).
- Guanosine => Guanine. Guanosine + H2O <=> Guanine + D-Ribose (R01677, EC 3.2.2.1). Catalysed by purine nucleosidase: NFA_25490.
- Guanine => GMP. GMP + Diphosphate <=> Guanine + 5-Phospho-alpha-D-ribose 1-diphosphate (R01229, EC 2.4.2.8). Catalysed by hypoxanthine phosphoribosyltransferase: hpt.
- dGTP => dGMP. dGTP + H2O <=> dGMP + Diphosphate (R01855, EC 3.6.1.-). Catalysed by XTP/dITP diphosphohydrolase: NFA_10960.
- dGMP <=> Deoxyguanosine. dGMP + H2O <=> Deoxyguanosine + Orthophosphate (R01968, EC 3.1.3.5). Catalysed by 5'-nucleotidase: nagD.
- dGMP <=> dGDP. ATP + dGMP <=> ADP + dGDP (R02090, EC 2.7.4.8). Catalysed by guanylate kinase: gmk, NFA_7000.
- N6-Succino-2-amino-2'-deoxyadenylate => dZMP. N6-Succino-2-amino-2'-deoxyadenylate <=> dZMP + Fumarate (R12851, EC 4.3.2.2). Catalysed by adenylosuccinate lyase: purB.
- dZMP => dZDP. dZMP + ATP <=> dZDP + ADP (R12852, EC 2.7.4.8). Catalysed by guanylate kinase: gmk, NFA_7000.
- dZDP => dZTP. dZDP + ATP <=> dZTP + ADP (R12853, EC 2.7.4.6). Catalysed by nucleoside-diphosphate kinase: ndk.
- Deoxyguanosine <=> Guanine. Deoxyguanosine + Orthophosphate <=> Guanine + 2-Deoxy-D-ribose 1-phosphate (R01969, EC 2.4.2.1). Catalysed by purine-nucleoside phosphorylase: NFA_9610.
- dGTP => Deoxyguanosine. dGTP + H2O <=> Deoxyguanosine + Triphosphate (R01856, EC 3.1.5.1). Catalysed by dGTPase: dgt (NFA_14690).
- GTP => GMP. GTP + H2O <=> GMP + Diphosphate (R00426, EC 3.6.1.9). Catalysed by nucleoside triphosphate diphosphatase: NFA_48740.
- GTP => Guanosine 3'-diphosphate 5'-triphosphate. ATP + GTP <=> AMP + Guanosine 3'-diphosphate 5'-triphosphate (R00429, EC 2.7.6.5). Catalysed by GTP diphosphokinase / guanosine-3',5'-bis(diphosphate) 3'-diphosphatase: relA (NFA_36840); GTP pyrophosphokinase: NFA_12550.
- Guanosine 3'-diphosphate 5'-triphosphate <=> Guanosine 3',5'-bis(diphosphate). Guanosine 3'-diphosphate 5'-triphosphate + H2O <=> Guanosine 3',5'-bis(diphosphate) + Orthophosphate (R03409, EC 3.6.1.11, 3.6.1.40). Catalysed by exopolyphosphatase / guanosine-5'-triphosphate,3'-diphosphate pyrophosphatase: gppA (NFA_48560), NFA_51810.
- Guanosine 3',5'-bis(diphosphate) <=> GDP. Guanosine 3',5'-bis(diphosphate) + H2O <=> GDP + Diphosphate (R00336, EC 3.1.7.2). Catalysed by GTP diphosphokinase / guanosine-3',5'-bis(diphosphate) 3'-diphosphatase: relA.
- GTP => 3',5'-Cyclic GMP. GTP <=> 3',5'-Cyclic GMP + Diphosphate (R00434, EC 4.6.1.1). Catalysed by adenylate cyclase: NFA_48200, NFA_54940, NFA_6840.
- IDP <=> ITP. ATP + IDP <=> ADP + ITP (R00722, EC 2.7.4.6). Catalysed by nucleoside-diphosphate kinase: ndk.
- ITP => IMP. ITP + H2O <=> IMP + Diphosphate (R00720, EC 3.6.1.66). Catalysed by XTP/dITP diphosphohydrolase: NFA_10960; nucleoside triphosphate diphosphatase: NFA_48740.
- alpha-D-Ribose 1-phosphate <=> D-Ribose 5-phosphate (R01057, EC 5.4.2.2). Catalysed by phosphoglucomutase: NFA_44530.
- XTP => Xanthosine 5'-phosphate. XTP + H2O <=> Xanthosine 5'-phosphate + Diphosphate (R02720, EC 3.6.1.66). Catalysed by XTP/dITP diphosphohydrolase: NFA_10960.
- dIDP <=> dITP. ATP + dIDP <=> ADP + dITP (R03530, EC 2.7.4.6). Catalysed by nucleoside-diphosphate kinase: ndk.
- dITP => 2'-Deoxyinosine 5'-phosphate. dITP + H2O <=> 2'-Deoxyinosine 5'-phosphate + Diphosphate (R03531, EC 3.6.1.66). Catalysed by XTP/dITP diphosphohydrolase: NFA_10960.
- Sulfate => Adenylyl sulfate. ATP + Sulfate <=> Diphosphate + Adenylyl sulfate (R00529, EC 2.7.7.4). Catalysed by bifunctional enzyme CysN/CysC: cysN2 (NFA_24540), NFA_33920; sulfate adenylyltransferase subunit 1: cysN (NFA_14160); sulfate adenylyltransferase subunit 2: cysD (NFA_14170), cysD2 (NFA_24550), NFA_33930.
- Adenylyl sulfate => 3'-Phosphoadenylyl sulfate. ATP + Adenylyl sulfate <=> ADP + 3'-Phosphoadenylyl sulfate (R00509, EC 2.7.1.25). Catalysed by bifunctional enzyme CysN/CysC: cysN2, NFA_33920.
- Adenylyl sulfate => P1,P4-Bis(5'-adenosyl)tetraphosphate. Adenylyl sulfate + ATP <=> Sulfate + P1,P4-Bis(5'-adenosyl)tetraphosphate (R01618, EC 2.7.7.53). Catalysed by ATP adenylyltransferase: NFA_37110.

Modules complete in this genome
- De novo purine biosynthesis, PRPP + glutamine => IMP (M00048)
- Adenine ribonucleotide biosynthesis, IMP => ADP,ATP (M00049)
- Guanine ribonucleotide biosynthesis, IMP => GDP,GTP (M00050)
- Deoxyribonucleotide biosynthesis, ADP/GDP/CDP/UDP => dATP/dGTP/dCTP/dUTP (M00053)
- PRPP biosynthesis, ribose-5P => PRPP (M00005)
